A KEGG organism pathway
Organism: Piliocolobus tephrosceles (Ugandan red Colobus) (Eukaryotes > Animals > Mammals > Primates)
Projected from a reference pathway through KEGG orthologs, so not all of it need apply to this organism.

## Reactions
- Phosphatidylcholine => Linoleate. Phosphatidylcholine + H2O <=> 1-Acyl-sn-glycero-3-phosphocholine + Linoleate (R07064, EC 3.1.1.4). Catalysed by secretory phospholipase A2: PLA2G3 (111521818), PLA2G12B (111537768), PLA2G1B (111543025), PLA2G2E (111547497), PLA2G2F (111547502), PLA2G2C (111547503), PLA2G5 (111547547), PLA2G2A (111547739), PLA2G2D (111547789), PLA2G12A (111547888); phospholipase B1, membrane-associated: PLB1 (111546017); cytosolic phospholipase A2: PLA2G4C (111520161), PLA2G4E (111531132), PLA2G4B (111531141), PLA2G4D (111531158), 111534477, PLA2G4A (111536920), 113224231; calcium-independent phospholipase A2: PLA2G6 (111549021); HRAS-like suppressor 3: PLAAT2 (111522282), PLAAT3 (111522283).
- Linoleate => 9(10)-EpOME. Linoleate + Oxygen + NADPH + H+ <=> 9(10)-EpOME + NADP+ + H2O (R07055, EC 1.14.14.1, 1.14.14.-). Catalysed by cytochrome P450 family 1 subfamily A2: CYP1A2 (111529709); cytochrome P450 family 2 subfamily C: 111538683, 111538726; cytochrome P450 family 2 subfamily E1: CYP2E1 (111522057); cytochrome P450 family 2 subfamily J: CYP2J2 (111522986); cytochrome P450 family 3 subfamily A4: CYP3A4 (111530171), 111534893; cytochrome P450 family 2 subfamily C8: 111529253; cytochrome P450 family 2 subfamily C9: 111531037, 111552212.
- Linoleate => 12(13)-EpOME. Linoleate + Oxygen + NADPH + H+ <=> 12(13)-EpOME + NADP+ + H2O (R07056, EC 1.14.14.1, 1.14.14.-). Catalysed by cytochrome P450 family 1 subfamily A2: CYP1A2; cytochrome P450 family 2 subfamily C: 111538683, 111538726; cytochrome P450 family 2 subfamily E1: CYP2E1; cytochrome P450 family 2 subfamily J: CYP2J2; cytochrome P450 family 3 subfamily A4: CYP3A4, 111534893; cytochrome P450 family 2 subfamily C8: 111529253; cytochrome P450 family 2 subfamily C9: 111531037, 111552212.

The pathway described above: Linoleic acid metabolism - Piliocolobus tephrosceles (Ugandan red Colobus)
KEGG pathway pteh00591
Class: Metabolism > Lipid metabolism
